Phospholipid metabolism in Tranquillimonas alkanivorans

Class: Lipid metabolism. Proteins placed by automatic annotation (unreviewed entries).

Member: acyl phosphate:glycerol-3-phosphate acyltransferase (EC 2.3.1.275). Genes: plsY (SAMN04488047_101359, A0A1I5KXM6)
  an acyl phosphate + sn-glycerol 3-phosphate = a 1-acyl-sn-glycero-3-phosphate + phosphate [RHEA:34075]
Member: phosphate acyltransferase (EC 2.3.1.274). Genes: plsX (SAMN04488047_103262, A0A1I5NFI2)
  a fatty acyl-[ACP] + phosphate = an acyl phosphate + holo-[ACP] [RHEA:42292]
